Pyridoxine 5'-phosphate biosynthesis in Mycolicibacterium chitae

Class: Cofactor biosynthesis. Proteins placed by automatic annotation (unreviewed entries).

Sub-pathway: pyridoxine 5'-phosphate from D-erythrose 4-phosphate
Step 3 of 5: phosphoserine transaminase (EC 2.6.1.52). Genes: serC (NCTC10485_00742, A0A3S5EI14)
  O-phospho-L-serine + 2-oxoglutarate = 3-phosphooxypyruvate + L-glutamate [RHEA:14329]
  4-(phosphooxy)-L-threonine + 2-oxoglutarate = (R)-3-hydroxy-2-oxo-4-phosphooxybutanoate + L-glutamate [RHEA:16573]
